Pyridoxal 5'-phosphate biosynthesis in Nesterenkonia sandarakina

Class: Cofactor biosynthesis. Proteins placed by automatic annotation (unreviewed entries).

Member: pyridoxal 5'-phosphate synthase (glutamine hydrolyzing) (EC 4.3.3.6). Genes: pdxS (BCL67_11274, A0A2T0YGR1), pdxS (HNR11_001533, A0A7Z0J3L6)
  aldehydo-D-ribose 5-phosphate + D-glyceraldehyde 3-phosphate + L-glutamine = pyridoxal 5'-phosphate + L-glutamate + phosphate + 3 H2O + H(+) [RHEA:31507]
Member: pyridoxal 5'-phosphate synthase (glutamine hydrolyzing) (EC 4.3.3.6); glutaminase (EC 3.5.1.2). Genes: pdxT (BCL67_11275, A0A2T0YGR8), pdxT (HNR11_001532, A0A7Z0E8G1)
  aldehydo-D-ribose 5-phosphate + D-glyceraldehyde 3-phosphate + L-glutamine = pyridoxal 5'-phosphate + L-glutamate + phosphate + 3 H2O + H(+) [RHEA:31507]
  L-glutamine + H2O = L-glutamate + NH4(+) [RHEA:15889]
